TRNA-queuosine biosynthesis in Paraprevotella xylaniphila YIT 11841

Class: tRNA modification. Proteins placed by automatic annotation (unreviewed entries).

Member: preQ1 synthase (EC 1.7.1.13). Genes: queF (HMPREF9442_01153, F3QSJ4)
  7-aminomethyl-7-carbaguanine + 2 NADP(+) = 7-cyano-7-carbaguanine + 2 NADPH + 3 H(+) [RHEA:13409]
Member: tRNA-guanosine(34) preQ1 transglycosylase (EC 2.4.2.29). Genes: tgt (HMPREF9442_02825, F3QX90)
  7-aminomethyl-7-carbaguanine + guanosine(34) in tRNA = 7-aminomethyl-7-carbaguanosine(34) in tRNA + guanine [RHEA:24104]
Member: S-adenosylmethionine:tRNA ribosyltransferase-isomerase (EC 2.4.99.17). Genes: queA (HMPREF9442_02148, F3QVC2)
  7-aminomethyl-7-carbaguanosine(34) in tRNA + S-adenosyl-L-methionine = epoxyqueuosine(34) in tRNA + adenine + L-methionine + 2 H(+) [RHEA:32155]
